Hexose metabolism in Cytobacillus firmus

Class: Carbohydrate metabolism. Proteins placed by automatic annotation (unreviewed entries).

Member: aldose 1-epimerase (EC 5.1.3.3). Genes: DFO70_101522 (A0A366K4L9)
  alpha-D-glucose = beta-D-glucose [RHEA:10264]
